Pathway: Glycerolipid metabolism - Aureimonas altamirensis
KEGG pathway aalm00561
Organism: Aureimonas altamirensis (Prokaryotes > Bacteria > Alphaproteobacteria > Aureimonas)
Derived from the reference map by orthology, which does not show that the pathway is active here.
Only part of this genome's gene assignments is listed here.
Class: Metabolism > Lipid metabolism

[Reactions]
  Glycerol => sn-Glycerol 3-phosphate. ATP + Glycerol <=> ADP + sn-Glycerol 3-phosphate (R00847, EC 2.7.1.30). Catalysed by glycerol kinase: glpK (LUX29_19110).
  Acyl phosphate + sn-Glycerol 3-phosphate => 1-Acyl-sn-glycerol 3-phosphate. Acyl phosphate + sn-Glycerol 3-phosphate <=> 1-Acyl-sn-glycerol 3-phosphate + Orthophosphate (R12241, EC 2.3.1.275). Catalysed by acyl phosphate:glycerol-3-phosphate acyltransferase: plsY (LUX29_11485).
  1,2-Diacyl-sn-glycerol => Phosphatidate. ATP + 1,2-Diacyl-sn-glycerol <=> ADP + Phosphatidate (R02240, EC 2.7.1.107). Catalysed by diacylglycerol kinase (ATP): LUX29_17090.
  Glycerone => Glycerone phosphate. Phosphoenolpyruvate + Glycerone <=> Pyruvate + Glycerone phosphate (R01012, EC 2.7.1.121). Catalysed by phosphoenolpyruvate---glycerone phosphotransferase subunit DhaK: dhaK (LUX29_14435); phosphoenolpyruvate---glycerone phosphotransferase subunit DhaL: LUX29_01725, dhaL (LUX29_14440).
  D-Glycerate => 2-Phospho-D-glycerate. D-Glycerate + ATP <=> 2-Phospho-D-glycerate + ADP (R08572, EC 2.7.1.165). Catalysed by glycerate 2-kinase: LUX29_08755.
  Acyl-[acyl-carrier protein] => Acyl phosphate. Acyl-[acyl-carrier protein] + Orthophosphate <=> Acyl phosphate + Acyl-carrier protein (R12240, EC 2.3.1.274). Catalysed by phosphate acyltransferase: plsX (LUX29_11725).
